Ligand: Grp
Organism: Rattus norvegicus
Protein name: Gastrin-releasing peptide

Receptors in cell-cell communication lists:
- Brs3 (Bombesin receptor subtype-3): listed by ConnectomeDB2025; inferred from the human pair; PMID 11112777, 30840614
- Grpr (Gastrin-releasing peptide receptor): listed by ConnectomeDB2025; inferred from the human pair; PMID 19463875, 7838118
- Nmbr (Neuromedin-B receptor): listed by ConnectomeDB2025; inferred from the human pair; PMID 10545285